Organism: Vigna angularis
Source: PlantRegMap
Method: promoter motif matches that lie in conserved elements or pass the FunTFBS conservation filter

Targets with a functional binding site (FunTFBS) (13):
Vang05g00950, Vang11g17320, Vang07g02940, Vang04g11450, Vang04g01550, Vang02g01040, Vang11g08960, Vang11g09260, Vang0017s00020, Vang0411s00110, Vang0145s00770, Vang0005s00120, Vang05g05360

Targets with a motif in a conserved element (38):
Vang06g13970, Vang0589s00090, Vang06g00320, Vang11g05250, Vang0114s00160, Vang06g24020, Vang01g14560, Vang0318s00140, Vang0295s00110, Vang05g03230, Vang06g23890, Vang0021ss00190, Vang02g11670, Vang0022ss03820, Vang01g02610, Vang07g04970, Vang0045ss01590, Vang0276s00200, Vang05g05980, Vang06g01350, Vang0064ss00080, Vang0164s00370, Vang0424s00050, Vang09g02980, Vang06g21960,
Vang06g09200, Vang11g16850, Vang0742s00020, Vang04g09560, Vang0022ss04400, Vang11g03070, Vang0998s00010, Vang04g10030, Vang04g10880, Vang05g01350, Vang0291s00150, Vang11g09020, Vang02g11930

Regulon: Vang04g02330 targets
